# Ribosome - Leishmania braziliensis
KEGG pathway lbz03010
Organism: Leishmania braziliensis (Eukaryotes > Protists > Euglenozoa > Kinetoplasts)
Derived from the reference map by orthology, which does not show that the pathway is active here.
Class: Genetic Information Processing > Translation

[Genes]
  LBRM_05_rRNA1: 5S(M5) ribosomal RNA [K01981]
  LBRM_09_rRNA1: 5S(M5) ribosomal RNA [K01981]
  LBRM_11_rRNA1: 5S(M5) ribosomal RNA [K01981]
  LBRM_15_rRNA1: 5S(M5) ribosomal RNA [K01981]
  LBRM_21_rRNA1: 5S ribosomal RNA (M5) [K01981]
  LBRM_23_rRNA1: 5S(MS) ribosomal RNA [K01981]
  LBRM_35_5370: putative 40S ribosomal protein SA [K02998]
  LBRM_19_0370: 40S ribosomal protein S2 [K02981]
  LBRM_32_0520: 40S ribosomal protein S2 [K02981]
  LBRM_15_0990: putative 40S ribosomal protein S3 [K02985]
  LBRM_33_1110: putative 40S ribosomal protein S3 [K02985]
  LBRM_34_0430: putative 40S ribosomal protein S3A [K02984]
  LBRM_34_0440: putative 40S ribosomal protein S3A [K02984]
  LBRM_13_1000: putative 40S ribosomal protein S4 [K02987]
  LBRM_11_0760: 40S ribosomal protein S5 [K02989]
  LBRM_11_0770: 40S ribosomal protein S5 [K02989]
  LBRM_33_0840: putative 40S ribosomal protein S6 [K02991]
  LBRM_34_1920: putative 40S ribosomal protein S6 [K02991]
  LBRM_01_0460: putative ribosomal protein S7 [K02993]
  LBRM_01_0470: putative ribosomal protein S7 [K02993]
  LBRM_24_2150: putative 40S ribosomal protein S8 [K02995]
  LBRM_24_2160: putative 40S ribosomal protein S8 [K02995]
  LBRM_07_0750: putative 40S ribosomal protein S9 [K02997]
  LBRM_35_1380: putative 40S ribosomal protein S9 [K02997]
  LBRM_35_1100: putative 40S ribosomal protein S10 [K02947]
  LBRM_35_1110: putative 40S ribosomal protein S10 [K02947]
  LBRM_20_5810: ribosomal protein S11 homolog [K02949]
  LBRM_21_1680: putative 40S ribosomal protein S11 [K02949]
  LBRM_13_0390: putative 40S ribosomal protein S12 [K02951]
  LBRM_19_0710: putative 40S ribosomal protein S13 [K02953]
  LBRM_33_3420: putative 40S ribosomal protein S13 [K02953]
  LBRM_28_1030: 40S ribosomal protein S14 [K02955]
  LBRM_30_3620: 40S ribosomal protein S14 [K02955]
  LBRM_22_0400: putative 40S ribosomal protein S15 [K02958]
  LBRM_11_0990: putative 40S ribosomal protein S15A [K02957]
  LBRM_31_0190: 40S ribosomal protein S15a [K02957]
  LBRM_26_0890: putative 40S ribosomal protein S16 [K02960]
  LBRM_26_0900: putative 40S ribosomal protein S16 [K02960]
  LBRM_28_2760: putative 40S ribosomal protein S17 [K02962]
  LBRM_28_2770: putative 40S ribosomal protein S17 [K02962]
  LBRM_35_1050: putative 40S ribosomal protein S18 [K02964]
  LBRM_35_1060: putative 40S ribosomal protein S18 [K02964]
  LBRM_03_0920: 40S ribosomal protein S19 protein [K02966]
  LBRM_20_2340: putative 40S ribosomal protein S19 protein [K02966]
  LBRM_28_1080: putative ribosomal protein S20 [K02969]
  LBRM_28_1100: putative ribosomal protein S20 [K02969]
  LBRM_11_0550: putative 40S ribosomal protein S21 [K02971]
  LBRM_11_0560: putative 40S ribosomal protein S21 [K02971]
  LBRM_21_1290: putative 40S ribosomal protein S23 [K02973]
  LBRM_21_1300: putative 40S ribosomal protein S23 [K02973]
  S24E-1 (LBRM_35_3090): 40S ribosomal protein S24e [K02974]
  LBRM_20_0410: ribosomal protein S25 [K02975]
  LBRM_25_1160: ribosomal protein S25 [K02975]
  LBRM_28_0560: putative ribosomal protein S26 [K02976]
  LBRM_30_3230: putative ribosomal protein S26 [K02976]
  LBRM_18_0670: 40S ribosomal protein S27-1 [K02978]
  LBRM_35_3990: putative 40S ribosomal protein S27-1 [K02978]
  LBRM_14_1440: putative ubiquitin/ribosomal protein S27a [K02977]
  LBRM_35_0720: putative ubiquitin/ribosomal protein S27a [K02977]
  LBRM_26_1650: putative 40S ribosomal protein S33 [K02979]
  LBRM_26_1660: putative 40S ribosomal protein S33 [K02979]
  LBRM_28_2401: putative 40S ribosomal protein S29 [K02980]
  LBRM_28_2661: putative 40S ribosomal protein S29 [K02980]
  LBRM_30_0750: putative 40S ribosomal protein S30 [K02983]
  LBRM_30_0760: putative 40S ribosomal protein S30 [K02983]
  LBRM_30_0770: putative 40S ribosomal protein S30 [K02983]
  LBRM_28_2950: activated protein kinase C receptor (LACK) [K14753]
  LBRM_34_3830: 30S Ribosomal protein S17-like protein [K02961]
  LBRM_12_0050: conserved hypothetical protein [K17408]
  LBRM_26_0080: conserved hypothetical protein [K19033]
  LBRM_29_1150: putative ribosomal protein L1a [K02930]
  LBRM_29_1180: putative ribosomal protein L1a [K02930]
  LBRM_34_1790: putative 60S ribosomal protein L5 [K02932]
  LBRM_34_1800: putative 60S ribosomal protein L5 [K02932]
  LBRM_15_1040: putative 60S ribosomal protein L6 [K02934]
  LBRM_33_0760: putative 60S ribosomal protein L6 [K02934]
  LBRM_26_0160: putative 60S ribosomal protein L7 [K02937]
  LBRM_26_0170: putative 60S ribosomal protein L7 [K02937]
  LBRM_07_0560: putative 60S ribosomal protein L7a [K02936]
  LBRM_07_0570: putative 60S ribosomal protein L7a [K02936]
  LBRM_32_4140: putative 60S ribosomal protein L2 [K02938]
  LBRM_34_1350: putative 60S ribosomal protein L2 [K02938]
  LBRM_34_1360: putative 60S ribosomal protein L2 [K02938]
  LBRM_21_1280: putative 60S ribosomal protein L9 [K02940]
  LBRM_30_3380: putative 60S ribosomal protein L9 [K02940]
  LBRM_04_0740: putative 60S ribosomal protein L10 [K02866]
  LBRM_04_0950: putative 60S ribosomal protein L10 [K02866]
  LBRM_18_0700: putative 60S ribosomal protein L10a [K02865]
  LBRM_35_4000: putative 60S ribosomal protein L10a [K02865]
  LBRM_04_0520: 60S ribosomal protein L11 (L5, L16) [K02868]
  LBRM_22_0030: 60S ribosomal protein L11 (L5, L16) [K02868]
  LBRM_24_2290: putative 60S ribosomal protein L12 [K02870]
  LBRM_34_2120: putative 60S ribosomal protein L12 [K02870]
  LBRM_29_2430: putative 60S ribosomal protein L13 [K02873]
  LBRM_29_2440: putative 60S ribosomal protein L13 [K02873]
  LBRM_15_0210: putative 60S ribosomal protein L13a [K02872]
  LBRM_20_0830: putative 60S ribosomal protein L13a [K02872]
  LBRM_22_1420: putative 40S ribosomal protein L14 [K02875]
  LBRM_22_1460: putative 40S ribosomal protein L14 [K02875]
  LBRM_30_3680: putative ribosomal protein L15 [K02877]
  LBRM_34_1810: putative ribosomal protein L15 [K02877]
  LBRM_24_0040: putative 60S ribosomal protein L17 [K02880]
  LBRM_32_0500: putative 60S ribosomal protein L17 [K02880]
  LBRM_13_0380: putative 60S ribosomal protein L18 [K02883]
  LBRM_35_4750: putative 60S ribosomal protein L18 [K02883]
  LBRM_32_0970: putative 60S ribosomal protein L18a [K02882]
  LBRM_34_0600: putative 60S ribosomal protein L18a [K02882]
  LBRM_06_0390: putative 60S ribosomal protein L19 [K02885]
  LBRM_06_0410: putative 60S ribosomal protein L19 [K02885]
  LBRM_06_0420: putative 60S ribosomal protein L19 [K02885]
  LBRM_16_0480: putative 60S ribosomal protein L21 [K02889]
  LBRM_20_3240: putative 60S ribosomal protein L21 [K02889]
  LBRM_35_3500: putative 60S ribosomal protein L22 [K02891]
  LBRM_35_4660: putative 60S ribosomal protein L22 [K02891]
  LBRM_34_3770: putative 60S ribosomal protein L23 [K02894]
  LBRM_34_3780: putative 60S ribosomal protein L23 [K02894]
  LBRM_06_0580: putative 60S ribosomal protein L23a [K02893]
  LBRM_06_0590: putative 60S ribosomal protein L23a [K02893]
  LBRM_11_0700: putative 60S ribosomal protein L24 [K02896]
  LBRM_35_1200: putative ribosomal protein L24 [K02896]
  LBRM_35_1230: putative ribosomal protein L24 [K02896]
  LBRM_24_2130: putative 60S ribosomal protein L26 [K02898]
  LBRM_34_1580: putative 60S ribosomal protein L26 [K02898]
  LBRM_32_2930: putative ribosomal protein L27 [K02901]
  LBRM_32_2950: putative ribosomal protein L27 [K02901]
  LBRM_34_3740: putative 60S ribosomal protein L27A/L29 [K02900]
  LBRM_34_3760: putative 60S ribosomal protein L27A/L29 [K02900]
  LBRM_11_0890: putative 60S ribosomal protein L28 [K02903]
  LBRM_11_0910: putative 60S ribosomal protein L28 [K02903]
  LBRM_35_3620: putative ribosomal protein L29 [K02905]
  LBRM_35_3630: putative ribosomal protein L29 [K02905]
  LBRM_34_0280: 60S ribosomal protein L30 [K02908]
  LBRM_34_3190: putative 60S ribosomal subunit protein L31 [K02910]
  LBRM_34_3200: putative 60S ribosomal subunit protein L31 [K02910]
  LBRM_21_2030: 60S ribosomal protein L32 [K02912]
  LBRM_34_1960: 60S ribosomal protein L32 [K02912]
  LBRM_18_1430: putative 60S ribosomal protein L34 [K02915]
  LBRM_35_3980: putative 60S ribosomal protein L34 [K02915]
  LBRM_26_2260: putative 60S ribosomal protein L35 [K02918]
  LBRM_26_2270: putative 60S ribosomal protein L35 [K02918]
  LBRM_10_0070: putative ribosomal protein l35a [K02917]
  LBRM_20_1970: putative ribosomal protein l35a [K02917]
  LBRM_21_0800: putative 60S Ribosomal protein L36 [K02920]
  LBRM_34_1820: putative 60S Ribosomal protein L36 [K02920]
  LBRM_34_5040: 60S ribosomal protein L37 [K02922]
  LBRM_33_0880: 60S ribosomal protein L37a [K02921]
  LBRM_35_2130: 60S ribosomal protein L37a [K02921]
  LBRM_03_0260: putative ribosomal protein L38 [K02923]
  LBRM_26_2140: putative ribosomal protein L38 [K02923]
  LBRM_16_1210: putative 60S ribosomal protein L39 [K02924]
  LBRM_29_2340: putative 60S ribosomal protein L39 [K02924]
  LBRM_09_0640: ubiquitin-fusion protein [K02927]
  LBRM_31_2110: ubiquitin-fusion protein [K02927]
  LBRM_31_2130: ubiquitin-fusion protein [K02927]
  LBRM_31_2290: ubiquitin-fusion protein [K02927]
  LBRM_13_1530: putative 60S ribosomal protein L44 [K02929]
  LBRM_33_3510: putative 60S ribosomal protein L44 [K02929]
  LBRM_27_1520: putative 60S acidic ribosomal subunit protein [K02941]
  LBRM_27_1530: putative 60S acidic ribosomal subunit protein [K02941]
  LBRM_03_0390: putative 60S acidic ribosomal protein P2 [K02942]
  LBRM_03_0400: putative 60S acidic ribosomal protein P2 [K02942]
  LBRM_15_0401: putative 60S acidic ribosomal protein [K02942]
  LBRM_15_0402: putative 60S acidic ribosomal protein [K02942]
  LBRM_15_1150: 60S acidic ribosomal protein P2 [K02943]
  LIP2 (LBRM_30_3760): putative 60S acidic ribosomal protein P2 [K02943]
  LBRM_20_3270: 50S ribosomal protein L13-like protein [K02871]
  LBRM_14_0760: conserved hypothetical protein [K02888]
  LBRM_25_0770: conserved hypothetical protein [K02892]
  LBRM_06_0040: conserved hypothetical protein [K17427]
  LBRM_04_0310: conserved hypothetical protein [K17428]
